Pathway: Exopolysaccharide biosynthesis - Wenzhouxiangella marina
KEGG pathway wma00543
Organism: Wenzhouxiangella marina (Prokaryotes > Bacteria > other Gammaproteobacteria > Wenzhouxiangella)
Projected from a reference pathway through KEGG orthologs, so not all of it need apply to this organism.
Only part of this genome's gene assignments is listed here.
Class: Metabolism > Glycan biosynthesis and metabolism

[Genes]
- WM2015_2416: Glycosyl transferase, family 4 [K02851; EC 2.7.8.33, 2.7.8.35]
